L-leucine biosynthesis in Aspergillus chevalieri

Class: Amino-acid biosynthesis. Proteins placed by automatic annotation (unreviewed entries).

Sub-pathway: L-leucine from 3-methyl-2-oxobutanoate
Step 2 of 4: 3-isopropylmalate dehydratase (EC 4.2.1.33). Genes: LEU1 (ACHE_40645S, A0A7R7VNS5)
  (2R,3S)-3-isopropylmalate = (2S)-2-isopropylmalate [RHEA:32287]
Step 3 of 4: 3-isopropylmalate dehydrogenase (EC 1.1.1.85). Genes: LEU2B (ACHE_10111A, A0A7R7VDP3), LEU2 (ACHE_30729A, A0A7R7VL71)
  (2R,3S)-3-isopropylmalate + NAD(+) = 4-methyl-2-oxopentanoate + CO2 + NADH [RHEA:32271]
